Organism: Mus musculus (translated from human by orthology)
Evidence: text mining, prediction, high-throughput screens or automatic expansion of pathway diagrams; not curated as such by hand

Text-mined or predicted regulation:
- Rela (Transcription factor p65) induces transcription of [this gene product] [ExTRI; PMID 19095738]
- Transcription factors without a cited paper, each regulates transcription of [this gene product]: Ctcf, E2f1, Foxa1, Stat1 [PAZAR, DoRothEA confidence D]

Target: Gphb5
Identifier: Q812B2
Protein name: Glycoprotein hormone beta-5